Glycolysis in Herbidospora mongoliensis NBRC 105882
Subsystem of EMBL GEMs Herbidospora mongoliensis NBRC 105882, a genome-scale metabolic model of Herbidospora mongoliensis NBRC 105882. It holds 3 reactions and 2 genes.
The model file names no subsystems; reactions are grouped by the subsystem or pathway that their identifiers have in BiGG, VMH, KEGG or MetaCyc, so a group may be only a fragment of its pathway.

reaction | equation | compartment | EC | gene rule | PMID
Dehydrogluconokinase | ATP + 2 H+ + 2-Dehydro-D-gluconate => ADP + 6-Phospho-2-dehydro-D-gluconate | cytosol | 2.7.1.13 | WP_066371122.1 | -
Phosphogluconate 2 dehydrogenase | NADPH + 6-Phospho-2-dehydro-D-gluconate <=> 6-Phospho-D-gluconate + 2 H+ + NADP+ | cytosol | 1.1.1.43 | WP_066374540.1 | -
GADktpp | FAD [cytosol] + D-Gluconate [periplasm] <=> FADH2 [cytosol] + 2-Dehydro-D-gluconate [periplasm] | several | 1.1.99.3 | - | -